RNA processing > pre-mRNA splicing > U2-type-intron-specific major spliceosome > U4/U6 small nuclear ribonucleoprotein particle (snRNP) > protein factor (NHP2L1/SNU13)
Ananas comosus, MapMan bin assignment (PLAZA 5.0)

Identifier: 16.2.1.3.4
Parent bin: RNA processing > pre-mRNA splicing > U2-type-intron-specific major spliceosome > U4/U6 small nuclear ribonucleoprotein particle (snRNP)

Genes assigned to this bin (3):
- Aco003043
- Aco013363
- Aco025643
